Organism: Anthoceros agrestis
Source: MapMan bin assignment (PLAZA 5.0)

Genes assigned to this bin (1):
- AagrBONN_evm.TU.Sc2ySwM_340.196

MapMan bin: Lipid metabolism > lipid trafficking > endoplasmic reticulum-plasma membrane lipid transfer > lipid transfer protein (ORP3a)
Identifier: 5.8.1.1
Parent bin: Lipid metabolism > lipid trafficking > endoplasmic reticulum-plasma membrane lipid transfer
